L-serine biosynthesis in Chimaeribacter arupi

Class: Amino-acid biosynthesis. Proteins placed by automatic annotation (unreviewed entries).

Sub-pathway: L-serine from 3-phospho-D-glycerate
Step 1 of 3: phosphoglycerate dehydrogenase (EC 1.1.1.95); 2-oxoglutarate reductase (EC 1.1.1.399). Genes: CYR34_10400 (A0A2N5EMU5)
  (2R)-3-phosphoglycerate + NAD(+) = 3-phosphooxypyruvate + NADH + H(+) [RHEA:12641]
  (R)-2-hydroxyglutarate + NAD(+) = 2-oxoglutarate + NADH + H(+) [RHEA:49612]
Step 2 of 3: phosphoserine transaminase (EC 2.6.1.52). Genes: serC (CYR34_02460, A0A2N5ETP0)
  O-phospho-L-serine + 2-oxoglutarate = 3-phosphooxypyruvate + L-glutamate [RHEA:14329]
  4-(phosphooxy)-L-threonine + 2-oxoglutarate = (R)-3-hydroxy-2-oxo-4-phosphooxybutanoate + L-glutamate [RHEA:16573]
Step 3 of 3: phosphoserine phosphatase (EC 3.1.3.3). Genes: serB (CYR34_03470, A0A2N5ERV6)
  O-phospho-D-serine + H2O = D-serine + phosphate [RHEA:24873]
  O-phospho-L-serine + H2O = L-serine + phosphate [RHEA:21208]
